Organism: Balnearium lithotrophicum. Proteins placed by automatic annotation (unreviewed entries).

Sub-pathway: L-valine from pyruvate
Step 1 of 4: acetolactate synthase (EC 2.2.1.6). Genes: SAMN06269117_10211 (A0A521AK84), SAMN06269117_10212 (A0A521AK91)
  2 pyruvate + H(+) = (2S)-2-acetolactate + CO2 [RHEA:25249]
Step 2 of 4: ketol-acid reductoisomerase (NADP(+)) (EC 1.1.1.86); ketol-acid reductoisomerase [NAD(P)(+)] (EC 1.1.1.383). Genes: ilvC (SAMN06269117_10213, A0A521AKP5)
  (2R)-2,3-dihydroxy-3-methylbutanoate + NADP(+) = (2S)-2-acetolactate + NADPH + H(+) [RHEA:22068]
  (2R,3R)-2,3-dihydroxy-3-methylpentanoate + NADP(+) = (S)-2-ethyl-2-hydroxy-3-oxobutanoate + NADPH + H(+) [RHEA:13493]
Step 3 of 4: dihydroxy-acid dehydratase (EC 4.2.1.9). Genes: ilvD (SAMN06269117_11224, A0A521CE85)
  (2R,3R)-2,3-dihydroxy-3-methylpentanoate = (S)-3-methyl-2-oxopentanoate + H2O [RHEA:27694]
  (2R)-2,3-dihydroxy-3-methylbutanoate = 3-methyl-2-oxobutanoate + H2O [RHEA:24809]
Step 4 of 4: branched-chain-amino-acid transaminase (EC 2.6.1.42). Genes: ilvE (SAMN06269117_10726, A0A521BRK1)
  L-valine + 2-oxoglutarate = 3-methyl-2-oxobutanoate + L-glutamate [RHEA:24813]
  L-leucine + 2-oxoglutarate = 4-methyl-2-oxopentanoate + L-glutamate [RHEA:18321]
  L-isoleucine + 2-oxoglutarate = (S)-3-methyl-2-oxopentanoate + L-glutamate [RHEA:24801]

Pathway: L-valine biosynthesis (amino-acid biosynthesis) in Balnearium lithotrophicum.
